Organism: Sphingomonas kyeonggiensis. Proteins placed by automatic annotation (unreviewed entries).

Sub-pathway: GMP from XMP (L-Gln route)
Step 1 of 1: GMP synthase (glutamine-hydrolyzing) (EC 6.3.5.2). Genes: guaA (GGR46_000245, A0A7W6NUT9), guaA (HNP52_004047, A0A7W7NT60)
  XMP + L-glutamine + ATP + H2O = GMP + L-glutamate + AMP + diphosphate + 2 H(+) [RHEA:11680]

Pathway: GMP biosynthesis (purine metabolism) in Sphingomonas kyeonggiensis.
